Regulon: Manes.01G065200 targets
Species: Manihot esculenta
Database: PlantRegMap
Method: promoter motif matches that lie in conserved elements or pass the FunTFBS conservation filter

Targets with a functional binding site (FunTFBS) (15):
Manes.01G075100, Manes.02G035100, Manes.03G156700, Manes.04G063000, Manes.06G160000, Manes.07G024700, Manes.07G046700, Manes.10G117300, Manes.11G149300, Manes.14G006200, Manes.14G090900, Manes.16G023700, Manes.16G048700, Manes.17G078100, Manes.18G068100

Targets with a motif in a conserved element (74):
Manes.01G003800 Manes.01G031000 Manes.01G065200 Manes.01G122700 Manes.01G230500 Manes.01G231500 Manes.01G237900 Manes.02G016700 Manes.02G055900 Manes.02G078200 Manes.02G171300 Manes.03G044000 Manes.03G052000 Manes.03G086700 Manes.03G088500 Manes.03G089900 Manes.03G155000 Manes.04G097000 Manes.05G012000 Manes.05G012400 Manes.05G102000 Manes.06G078500 Manes.06G136400 Manes.06G172000 Manes.07G007200
Manes.07G111600 Manes.07G119800 Manes.08G010100 Manes.08G080400 Manes.08G148900 Manes.09G019800 Manes.09G037400 Manes.09G052100 Manes.09G052200 Manes.09G095600 Manes.09G103700 Manes.09G181500 Manes.10G025500 Manes.10G031400 Manes.10G032000 Manes.11G015200 Manes.11G028100 Manes.11G033300 Manes.11G034700 Manes.12G011500 Manes.12G017300 Manes.12G018800 Manes.12G018900 Manes.12G050700 Manes.12G056700
Manes.12G085500 Manes.13G002200 Manes.13G013400 Manes.13G019200 Manes.13G068300 Manes.13G075800 Manes.14G050500 Manes.14G091600 Manes.15G018200 Manes.15G048500 Manes.15G048600 Manes.15G073500 Manes.15G074000 Manes.15G110300 Manes.16G083600 Manes.16G091000 Manes.17G069600 Manes.17G078600 Manes.17G105600 Manes.18G045100 Manes.18G145700 Manes.S027900 Manes.S028000 Manes.S032200
